Organism: Chitinophaga costaii. Proteins placed by automatic annotation (unreviewed entries).

Sub-pathway: D-fructose 6-phosphate from N-acetylneuraminate
Step 5 of 5: glucosamine-6-phosphate deaminase (EC 3.5.99.6). Genes: nagB (GA0116948_105149, A0A1C4D9X3)
  alpha-D-glucosamine 6-phosphate + H2O = beta-D-fructose 6-phosphate + NH4(+) [RHEA:12172]

Pathway: N-acetylneuraminate degradation (amino-sugar metabolism) in Chitinophaga costaii.
